(S)-allantoin degradation in Pseudomonas reinekei

Class: Nitrogen metabolism. Proteins placed by automatic annotation (unreviewed entries).

Sub-pathway: (S)-ureidoglycolate from allantoate (aminidohydrolase route)
Step 1 of 1: allantoicase (EC 3.5.3.4). Genes: alc (BVK86_24070, A0A1H0SZG7)
  allantoate + H2O = (S)-ureidoglycolate + urea [RHEA:11016]

Not placed at a step:
Member: ureidoglycolate lyase (EC 4.3.2.3). Genes: allA (BVK86_24075, A0A1H0SZE7)
  (S)-ureidoglycolate = urea + glyoxylate [RHEA:11304]
